RNA processing > organelle machinery > pre-mRNA splicing > mitochondrial RNA splicing > group-II intron splicing > splicing factor (MISF26)
Aegilops tauschii, MapMan bin assignment (PLAZA 5.0)

Identifier: 16.11.4.2.1.10
Parent bin: RNA processing > organelle machinery > pre-mRNA splicing > mitochondrial RNA splicing > group-II intron splicing

Genes assigned to this bin (1):
- AET3Gv20200000
